EMBL GEMs Lactobacillus aquaticus DSM 21051: Cysteine Metabolism
Organism: Lactobacillus aquaticus DSM 21051
13 reactions and 12 genes.
The model file names no subsystems; reactions are grouped by the subsystem or pathway that their identifiers have in BiGG, VMH, KEGG or MetaCyc, so a group may be only a fragment of its pathway.

- Cys-Gly + H2O -> L-Cysteine + Glycine in the cytosol. Alanyl aminopeptidase (cys-gly) (EC 3.4.13.18), encoded by WP_057875148.1 or WP_057875262.1.
- O-Acetyl-L-serine + Reduced thioredoxin + Thiosulfate <-> Acetate + L-Cysteine + H+ + Sulfite + Oxidized thioredoxin in the cytosol. Cysteine synthase  Thiosulfate (EC 2.5.1.47, 2.5.1.49, 4.2.99.8), encoded by WP_057876846.1.
- L-Cysteine + H2O -> Hydrogen sulfide + Ammonium + Pyruvate in the cytosol. Cysteine Desulfhydrase (EC 4.4.1.8), encoded by WP_057875681.1 or WP_057876818.1.
- O-Acetyl-L-serine + Hydrogen sulfide -> Acetate + L-Cysteine + H+ in the cytosol. Cysteine synthase (EC 2.5.1.65), encoded by WP_057875682.1 or WP_057876846.1.
- L-Cysteine -> L-Alanine + Sulfur in the cytosol. Cysteine desulfurase, encoded by WP_057875262.1.
- O-Acetyl-L-serine + Hydrogen sulfide -> Acetate + L-Cysteine in the cytosol. Cysteine synthase (EC 2.5.1.47, 2.5.1.65), encoded by WP_057876846.1.
- 5 H+ + 3 Nicotinamide adenine dinucleotide phosphate - reduced + Sulfite -> 3 H2O + Hydrogen sulfide + 3 Nicotinamide adenine dinucleotide phosphate in the cytosol. Sulfite reductase  NADPH2 (EC 1.8.1.2), no gene assigned.
- ATP + GTP + H2O + Sulfate -> Adenosine 5'-phosphosulfate + GDP + Phosphate + Diphosphate in the cytosol. Sulfate adenyltransferase (EC 2.7.7.4), encoded by WP_057875798.1.
- Adenosine 5'-phosphosulfate + ATP -> ADP + H+ + 3'-Phosphoadenylyl sulfate in the cytosol. Adenylyl-sulfate kinase (EC 2.7.1.25), encoded by WP_057876802.1.
- 3'-Phosphoadenylyl sulfate + Reduced thioredoxin -> 2 H+ + Adenosine 3',5'-bisphosphate + Sulfite + Oxidized thioredoxin in the cytosol. Phosphoadenylyl-sulfate reductase (thioredoxin) (EC 1.8.4.8), encoded by WP_057875936.1.
- H2O + Adenosine 3',5'-bisphosphate -> AMP + Phosphate in the cytosol. 3',5'-bisphosphate nucleotidase (EC 3.1.3.7), no gene assigned.
- Acetyl-CoA + L-Serine <-> O-Acetyl-L-serine + Coenzyme A in the cytosol. Serine O-acetyltransferase (EC 2.3.1.30), encoded by WP_057875015.1.
- O-Acetyl-L-serine + Thiosulfate -> Acetate + S-Sulfo-L-cysteine in the cytosol. O-acetyl-L-serine sulfhydrylase (EC 2.5.1.47), encoded by WP_057875499.1 or WP_057875586.1 or WP_057876846.1.

Genes: WP_057876802.1, WP_057876846.1, WP_057875148.1, WP_057875262.1, WP_057875681.1, WP_057876818.1, WP_057875682.1, WP_057875936.1, WP_057875798.1, WP_057875015.1, WP_057875499.1, WP_057875586.1